Ubiquinone biosynthesis in Nitrincola nitratireducens

Class: Cofactor biosynthesis. Proteins placed by automatic annotation (unreviewed entries).

Member: chorismate lyase (EC 4.1.3.40). Genes: ubiC (D791_03360, W9UR43)
  chorismate = 4-hydroxybenzoate + pyruvate [RHEA:16505]
Member: 4-hydroxybenzoate polyprenyltransferase (EC 2.5.1.39). Genes: ubiA (D791_03358, W9UY82)
  all-trans-octaprenyl diphosphate + 4-hydroxybenzoate = 4-hydroxy-3-(all-trans-octaprenyl)benzoate + diphosphate [RHEA:27782]
Member: 2-methoxy-6-polyprenyl-1,4-benzoquinol methylase (EC 2.1.1.201); demethylmenaquinone methyltransferase (EC 2.1.1.163). Genes: ubiE (D791_02191, W9V1M5)
  a 2-methoxy-6-(all-trans-polyprenyl)benzene-1,4-diol + S-adenosyl-L-methionine = a 5-methoxy-2-methyl-3-(all-trans-polyprenyl)benzene-1,4-diol + S-adenosyl-L-homocysteine + H(+) [RHEA:28286]
  a 2-demethylmenaquinol + S-adenosyl-L-methionine = a menaquinol + S-adenosyl-L-homocysteine + H(+) [RHEA:42640]
Member: 4-hydroxy-3-polyprenylbenzoate decarboxylase (EC 4.1.1.98). Genes: ubiD (D791_02592, W9V302)
  a 4-hydroxy-3-(all-trans-polyprenyl)benzoate + H(+) = a 2-(all-trans-polyprenyl)phenol + CO2 [RHEA:41680]
Other members. Genes: ubiV (D791_03546, W9UXT8), ubiH (D791_02606, W9V0Q8), ubiB_2 (D791_03312, W9V132), ubiF_3 (D791_02607, W9V314), ubiK (D791_02534, W9VIQ5), ubiJ (D791_02190, W9VJW0)
